Tetrahydrofolate interconversion in Bryocella elongata

Class: One-carbon metabolism. Proteins placed by automatic annotation (unreviewed entries).

Member: glycine hydroxymethyltransferase (EC 2.1.2.1). Genes: glyA (SAMN05421819_2241, A0A1H5YCI3)
  (6R)-5,10-methylene-5,6,7,8-tetrahydrofolate + glycine + H2O = (6S)-5,6,7,8-tetrahydrofolate + L-serine [RHEA:15481]
Member: methenyltetrahydrofolate cyclohydrolase (EC 3.5.4.9); methylenetetrahydrofolate dehydrogenase (NADP(+)) (EC 1.5.1.5). Genes: folD (SAMN05421819_3851, A0A1H6BMG4)
  (6R)-5,10-methenyltetrahydrofolate + H2O = (6R)-10-formyltetrahydrofolate + H(+) [RHEA:23700]
  (6R)-5,10-methylene-5,6,7,8-tetrahydrofolate + NADP(+) = (6R)-5,10-methenyltetrahydrofolate + NADPH [RHEA:22812]
Other members. Genes: SAMN05421819_0141 (A0A1H5SBL2)
